# Nitrogen metabolism - Eubacterium limosum
KEGG pathway elim00910
Organism: Eubacterium limosum (Prokaryotes > Bacteria > Clostridia > Eubacterium)
Genes are placed on KEGG's reference pathway by orthology. The organism may not use every step.
Class: Metabolism > Energy metabolism

The biological process of the nitrogen cycle is a complex interplay among different microorganisms catalyzing different reactions, where nitrogen is found in various oxidation states ranging from +5 in nitrate to -3 in ammonia. The core nitrogen cycle involves four reduction pathways and two oxidation pathways. Nitrogen fixation is the process of reducing atmospheric molecular nitrogen to ammonia, a biologically useful reduced form incorporated into amino acids and other vital compounds. The ability of fixing atmospheric nitrogen by the nitrogenase enzyme complex is present in restricted prokaryotes (diazotrophs). The other reduction pathways are assimilatory nitrate reduction and dissimilatory nitrate reduction both for conversion to ammonia, and denitrification. Denitrification is a respiration in which nitrate or nitrite is reduced as a terminal electron acceptor under low oxygen or anoxic conditions, producing gaseous nitrogen compounds (N2, NO and N2O) to the atmosphere. The two oxidation pathways are nitrification and anaerobic ammonium oxidation (anammox). Nitrification is the oxidation of ammonia (NH3) with oxygen into nitrite followed by the oxidation of nitrite into nitrate. The first step is performed by ammonia-oxidizing microorganisms (e.g., Nitrosomonas and Nitrosococcus) and the second step by nitrite-oxidizing microorganisms (e.g., Nitrobacter). Anammox is a biochemical process of oxidizing ammonium (NH4+) into dinitrogen gas (N2) using nitrite as an electron acceptor. It occurs in the anammoxosome, a membrane bound compartment inside the cytoplasm, of anammox bacteria (e.g., Planctomycetes).

Reactions:
* Nitrogen => Ammonia. 16 ATP + Nitrogen + 8 Reduced ferredoxin + 8 H+ + 16 H2O <=> 16 Orthophosphate + 16 ADP + 8 Oxidized ferredoxin + 2 Ammonia + Hydrogen (R05185, EC 1.18.6.1). Catalysed by nitrogenase iron protein NifH: B2M23_15875.
* Carbamoyl phosphate => Carbamate. ATP + Carbamate <=> ADP + Carbamoyl phosphate (R01395, EC 2.7.2.2). Catalysed by carbamate kinase: B2M23_18840.
* Ammonia => L-Glutamine. ATP + L-Glutamate + Ammonia <=> ADP + Orthophosphate + L-Glutamine (R00253, EC 6.3.1.2). Catalysed by glutamine synthetase: B2M23_05635, B2M23_05670.
* L-Glutamate <=> Ammonia. L-Glutamate + NAD+ + H2O <=> 2-Oxoglutarate + Ammonia + NADH + H+ (R00243, EC 1.4.1.2, 1.4.1.3). Catalysed by glutamate dehydrogenase: B2M23_12815; glutamate dehydrogenase (NAD(P)+): B2M23_04465.
* L-Glutamate <=> Ammonia. L-Glutamate + NADP+ + H2O <=> 2-Oxoglutarate + Ammonia + NADPH + H+ (R00248, EC 1.4.1.3). Catalysed by glutamate dehydrogenase (NAD(P)+): B2M23_04465.
* CO2 => HCO3-. HCO3- + H+ <=> CO2 + H2O (R10092, EC 4.2.1.1). Catalysed by carbonic anhydrase: B2M23_01165.
* Hydroxylamine => Ammonia. Ammonia + NAD+ + H2O <=> Hydroxylamine + NADH + H+ (R00143, EC 1.7.99.1). Catalysed by hydroxylamine reductase: B2M23_16590.
* 2-Nitropropane => Nitrite. Ethylnitronate + Oxygen + Reduced FMN <=> Acetaldehyde + Nitrite + FMN + H2O (R00025, EC 1.13.12.16). Catalysed by nitronate monooxygenase: B2M23_15220.
